Organism: Marinobacter vulgaris. Proteins placed by automatic annotation (unreviewed entries).

Sub-pathway: oxaloacetate from (S)-malate (quinone route)
Step 1 of 1: malate dehydrogenase (quinone) (EC 1.1.5.4). Genes: mqo (DIT71_08010, A0A2V3ZQ00), mqo (DIT71_01800, A0A2V3ZQE3)
  (S)-malate + a quinone = a quinol + oxaloacetate [RHEA:46012]

Sub-pathway: isocitrate from oxaloacetate
Step 1 of 2: citrate synthase (unknown stereospecificity) (EC 2.3.3.16); citrate (Si)-synthase (EC 2.3.3.1). Genes: gltA (DIT71_07510, A0A2V3ZLR9)
  oxaloacetate + acetyl-CoA + H2O = citrate + CoA + H(+) [RHEA:16845]
Step 1 of 2: citrate synthase (unknown stereospecificity) (EC 2.3.3.16); citrate (Si)-synthase (EC 2.3.3.1); 2-methylcitrate synthase (EC 2.3.3.5). Genes: DIT71_09375 (A0A2V3ZJI6)
  oxaloacetate + acetyl-CoA + H2O = citrate + CoA + H(+) [RHEA:16845]
  propanoyl-CoA + oxaloacetate + H2O = (2S,3S)-2-methylcitrate + CoA + H(+) [RHEA:23780]
Step 2 of 2: aconitate hydratase (EC 4.2.1.3). Genes: acnA (DIT71_00400, A0A2V3ZPP6)
  citrate = D-threo-isocitrate [RHEA:10336]
Step 2 of 2: aconitate hydratase (EC 4.2.1.3); 2-methylisocitrate dehydratase (EC 4.2.1.99). Genes: DIT71_10435 (A0A2V3ZL27)
  citrate = D-threo-isocitrate [RHEA:10336]
  (2S,3R)-3-hydroxybutane-1,2,3-tricarboxylate = 2-methyl-cis-aconitate + H2O [RHEA:17941]

Sub-pathway: succinate from succinyl-CoA (ligase route)
Step 1 of 1: succinate--CoA ligase (ADP-forming) (EC 6.2.1.5); succinate--CoA ligase (GDP-forming) (EC 6.2.1.4). Genes: sucC (DIT71_07550, A0A2V3ZLA8), sucD (DIT71_07555, A0A2V3ZPS2)
  succinate + ATP + CoA = succinyl-CoA + ADP + phosphate [RHEA:17661]
  GTP + succinate + CoA = succinyl-CoA + GDP + phosphate [RHEA:22120]

Sub-pathway: fumarate from succinate (eukaryal route)
Step 1 of 1: succinate dehydrogenase (EC 1.3.5.1). Genes: DIT71_07525 (A0A2V3ZKI5)
  a quinone + succinate = fumarate + a quinol [RHEA:40523]

Not placed at a step:
Other members. Genes: sdhD (DIT71_07520, A0A2V4A000)

Pathway: tricarboxylic acid cycle (carbohydrate metabolism) in Marinobacter vulgaris.
